Protein homeostasis > proteolysis > metallopeptidase activities > aminopeptidase activities > M24-class methionyl aminopeptidase (MAP1)
Chlamydomonas reinhardtii, MapMan bin assignment (PLAZA 5.0)

Identifier: 19.4.5.6.1
Parent bin: Protein homeostasis > proteolysis > metallopeptidase activities > aminopeptidase activities

Genes assigned to this bin (2):
- CHLRE_05g237000v5 (uncharacterized protein)
- CHLRE_06g279750v5 (uncharacterized protein)
